DNA replication in Pauljensenia hongkongensis

Class: Genetic information processing. Proteins placed by automatic annotation (unreviewed entries).

Member: ribonucleoside-diphosphate reductase (EC 1.17.4.1). Genes: BH719_07275 (A0A1D8B3E3), BH719_07165 (A0A1D8B3E5)
  a 2'-deoxyribonucleoside 5'-diphosphate + [thioredoxin]-disulfide + H2O = a ribonucleoside 5'-diphosphate + [thioredoxin]-dithiol [RHEA:23252]
